FAD biosynthesis in Plectonema cf. radiosum LEGE 06105

Class: Cofactor biosynthesis. Proteins placed by automatic annotation (unreviewed entries).

Sub-pathway: FAD from FMN
Step 1 of 1: FAD synthase (EC 2.7.7.2); riboflavin kinase (EC 2.7.1.26). Genes: IQ247_10645 (A0A8J7F477)
  FMN + ATP + H(+) = FAD + diphosphate [RHEA:17237]
  riboflavin + ATP = FMN + ADP + H(+) [RHEA:14357]
